Organism: Oceanicola D3, genome GCF_006351965.1 (Alphaproteobacteria); 1 of 1 orthologous groups of one pathway present.

- Eda, 2-keto-3-deoxy-6-phosphogluconate aldolase (COG0800; EC 4.1.2.14): FHY55_RS09475 (WP_140013960.1, 213 aa), FHY55_RS19105 (WP_140015702.1, 200 aa)
  2-dehydro-3-deoxy-6-phospho-D-gluconate = D-glyceraldehyde 3-phosphate + pyruvate

Pathway or system: Entner-Doudoroff pathway.
